phosphatidylcholine biosynthesis IV

Organism: Oryza glaberrima
Source: OglaberrimaCyc enzyme list, placed on PMN pathways by enzyme name (computationally predicted pathway/genome database)

Steps:
1. S-adenosyl-L-methionine + O-phosphoethanolamine => H+ + S-adenosyl-L-homocysteine + N-methylethanolamine phosphate (EC 2.1.1.103; 2.1.1.103-RXN)
   enzyme: phosphoethanolamine N-methyltransferase, encoded by ORGLA06G0210600, ORGLA05G0212800, ORGLA01G0309900, ORGLA05G0124400, ORGLA01G0226500
2. S-adenosyl-L-methionine + N-methylethanolamine phosphate => H+ + N-dimethylethanolamine phosphate + S-adenosyl-L-homocysteine (EC 2.1.1.103; RXN-5642)
   no enzyme is linked to this step in the database
3. H+ + N-dimethylethanolamine phosphate + CTP => CDP-N-dimethylethanolamine + diphosphate (EC 2.7.7; RXN4FS-3)
   no enzyme is linked to this step in the database
4. CDP-N-dimethylethanolamine + a 1,2-diacyl-sn-glycerol => a phosphatidyl-N-dimethylethanolamine + CMP + H+ (EC 2.7.8; RXN4FS-4)
   no enzyme is linked to this step in the database
5. S-adenosyl-L-methionine + a phosphatidyl-N-dimethylethanolamine => a phosphatidylcholine + S-adenosyl-L-homocysteine + H+ (EC 2.1.1.71; RXN4FS-2)
   no enzyme is linked to this step in the database

Genes (5): ORGLA06G0210600, ORGLA05G0212800, ORGLA01G0309900, ORGLA05G0124400, ORGLA01G0226500

Identifier: PWY4FS-4
Pathway class: Phosphatidylcholine Biosynthesis
Evidence in the reference record: experimental
References: PMID 7998981, 16666464, 16666397

Summary (from the reference record of this pathway):
Phosphatidylcholine is one of the major constituents of membrane phospholipids (see superpathway of phospholipid biosynthesis II (plants)). The phosphatidylcholine biosynthetic pathways vary among different organisms. There are at least four alternative routes have been reported in plants. Two additional routes were reported in animals[PMID 438165] and bacteria[PMID 10858449]. 1) The Kennedy pathway (phosphatidylcholine biosynthesis I) depends on choline kinase and on the availability of choline. 2) The second pathway (phosphatidylcholine biosynthesis II) depends on three consecutive N-methylation steps that are carried out on phospho-bases, phosphoethanolamine, phospho-N-methylethanolamine, and phospho-N-dimethylethanolamine. 3) The third pathway (phosphatidylcholine biosynthesis IV) depends on an initial N-methylation with phospho-base phosphoethanolamine, and followed by two downstream N-methylations on phosphatidyl-bases, phosphatidyl-N-methylethanolamine and phosphatidyl-N-dimethylethanolamine. In plants, phosphatidyl-N-methylethanolamine is believed to be derived from CDP-methylethanolamine, whereas in animals, it is a direct methylation product from phosphatidylethanolamine[PMID 438165]. 4) The forth pathway (depicted here) depends on two N-methylations with phospho-base phosphoethanolamine and phospho-N-methylethanolamine, followed by a downstream N-methylation on phosphatidyl-base phosphatidyl-N-dimethylethanolamine. Radio tracer experiments with crude cell extracts suggested such a pathway in carrot[PMID 16666464] and in olive[PMID 7998981].
